A KEGG organism pathway
Organism: Tupaia chinensis (Chinese tree shrew) (Eukaryotes > Animals > Mammals > Scandentia)
The steps and any description are KEGG's general ones. This genome's genes are matched to them by orthology.

[Reaction sequence 1]
Step 1: Pantothenate => D-4'-Phosphopantothenate. ATP + Pantothenate <=> ADP + D-4'-Phosphopantothenate (R03018, EC 2.7.1.33). Catalysed by type II pantothenate kinase: PANK3 (102468852), PANK2 (102475880), PANK1 (102481097).
Step 2: D-4'-Phosphopantothenate => (R)-4'-Phosphopantothenoyl-L-cysteine. ATP + D-4'-Phosphopantothenate + L-Cysteine <=> AMP + Diphosphate + (R)-4'-Phosphopantothenoyl-L-cysteine (R04230, EC 6.3.2.51). Catalysed by phosphopantothenate---cysteine ligase (ATP): PPCS (102492271).
Step 3: (R)-4'-Phosphopantothenoyl-L-cysteine => Pantetheine 4'-phosphate. (R)-4'-Phosphopantothenoyl-L-cysteine <=> Pantetheine 4'-phosphate + CO2 (R03269, EC 4.1.1.36). Catalysed by phosphopantothenoylcysteine decarboxylase: PPCDC (102489599).
Step 4: Pantetheine 4'-phosphate <=> Dephospho-CoA. ATP + Pantetheine 4'-phosphate <=> Diphosphate + Dephospho-CoA (R03035, EC 2.7.7.3). Catalysed by phosphopantetheine adenylyltransferase / dephospho-CoA kinase: COASY (102494262).
Step 5: Dephospho-CoA => CoA. ATP + Dephospho-CoA <=> ADP + CoA (R00130, EC 2.7.1.24). Catalysed by phosphopantetheine adenylyltransferase / dephospho-CoA kinase: COASY.

[Reaction sequence 2]
Step 1: Uracil <=> 5,6-Dihydrouracil. 5,6-Dihydrouracil + NADP+ <=> Uracil + NADPH + H+ (R00978, EC 1.3.1.2). Catalysed by dihydropyrimidine dehydrogenase (NADP+): DPYD (102480430).
Step 2: 5,6-Dihydrouracil => 3-Ureidopropionate. 5,6-Dihydrouracil + H2O <=> 3-Ureidopropionate (R02269, EC 3.5.2.2). Catalysed by dihydropyrimidinase: DPYS (102489318).
Step 3: 3-Ureidopropionate => beta-Alanine. 3-Ureidopropionate + H2O <=> beta-Alanine + CO2 + Ammonia (R00905, EC 3.5.1.6). Catalysed by beta-ureidopropionase: UPB1 (102489145).
Step 4: New starting compound: Thymine => (R)-5,6-Dihydrothymine. (R)-5,6-Dihydrothymine + NADP+ <=> Thymine + NADPH + H+ (R01415, EC 1.3.1.2). Catalysed by dihydropyrimidine dehydrogenase (NADP+): DPYD.
Step 5: (R)-5,6-Dihydrothymine => (R)-3-Ureidoisobutyrate. (R)-5,6-Dihydrothymine + H2O <=> (R)-3-Ureidoisobutyrate (R03055, EC 3.5.2.2). Catalysed by dihydropyrimidinase: DPYS.
Step 6: (R)-3-Ureidoisobutyrate => (R)-3-Amino-2-methylpropanoate. (R)-3-Ureidoisobutyrate + H2O <=> (R)-3-Amino-2-methylpropanoate + CO2 + Ammonia (R04666, EC 3.5.1.6). Catalysed by beta-ureidopropionase: UPB1.

[Further reactions]
L-Valine <=> 3-Methyl-2-oxobutanoic acid. L-Valine + 2-Oxoglutarate <=> 3-Methyl-2-oxobutanoic acid + L-Glutamate (R01214, EC 2.6.1.42). Catalysed by branched-chain amino acid aminotransferase: BCAT1 (102467805), BCAT2 (102473759).
L-Aspartate => beta-Alanine. L-Aspartate <=> beta-Alanine + CO2 (R00489, EC 4.1.1.11). Catalysed by sulfinoalanine decarboxylase / aspartate 1-decarboxylase: CSAD (102467909), GADL1 (102488172).
3-Aminopropanal => beta-Alanine. 3-Aminopropanal + NAD+ + H2O <=> beta-Alanine + NADH + H+ (R00904, EC 1.2.1.3). Catalysed by aldehyde dehydrogenase (NAD+): ALDH3A2 (102467903), ALDH1B1 (102470232), ALDH16A1 (102489425), ALDH2 (102493360).
Pantetheine 4'-phosphate <=> Dephospho-CoA. Dephospho-CoA + H2O <=> Pantetheine 4'-phosphate + AMP (R03036, EC 3.6.1.9). Catalysed by ectonucleotide pyrophosphatase/phosphodiesterase family member 1/3: ENPP3 (102481063), ENPP1 (102481768).
CoA + Apo-[acyl-carrier protein] => Acyl-carrier protein + Adenosine 3',5'-bisphosphate. CoA + Apo-[acyl-carrier protein] <=> Adenosine 3',5'-bisphosphate + Acyl-carrier protein (R01625, EC 2.7.8.-). Catalysed by 4'-phosphopantetheinyl transferase: AASDHPPT (102493532).
Pantetheine => Pantetheine 4'-phosphate. ATP + Pantetheine <=> ADP + Pantetheine 4'-phosphate (R02971, EC 2.7.1.33). Catalysed by type II pantothenate kinase: PANK3, PANK2, PANK1.
Pantetheine => Pantothenate. Pantetheine + H2O <=> Pantothenate + Cysteamine (R02973, EC 3.5.1.92). Catalysed by pantetheine hydrolase: VNN1 (102490124), VNN3 (102490829), VNN2 (102491237).
N-((R)-Pantothenoyl)-L-cysteine => (R)-4'-Phosphopantothenoyl-L-cysteine. ATP + N-((R)-Pantothenoyl)-L-cysteine <=> ADP + (R)-4'-Phosphopantothenoyl-L-cysteine (R04391, EC 2.7.1.33). Catalysed by type II pantothenate kinase: PANK3, PANK2, PANK1.

This pathway is Pantothenate and CoA biosynthesis - Tupaia chinensis (Chinese tree shrew).
KEGG pathway tup00770
Class: Metabolism > Metabolism of cofactors and vitamins

[Modules complete in this genome]
Pyrimidine degradation, uracil => beta-alanine, thymine => 3-aminoisobutanoate (M00046)
Coenzyme A biosynthesis, pantothenate => CoA (M00120)
